Protein modification > targeting peptide maturation > endomembrane system > SPC endoplasmic signal peptidase complex
Eucalyptus grandis, MapMan bin assignment (PLAZA 5.0)

Identifier: 18.11.1.1
Parent bin: Protein modification > targeting peptide maturation > endomembrane system
Child terms with annotated genes: Protein modification > targeting peptide maturation > endomembrane system > SPC endoplasmic signal peptidase complex > catalytic component SEC11 (3); Protein modification > targeting peptide maturation > endomembrane system > SPC endoplasmic signal peptidase complex > component SPCs1 (1); Protein modification > targeting peptide maturation > endomembrane system > SPC endoplasmic signal peptidase complex > component SPCs2 (1); Protein modification > targeting peptide maturation > endomembrane system > SPC endoplasmic signal peptidase complex > component SPCs3 (3)

Protein modification > targeting peptide maturation > endomembrane system > SPC endoplasmic signal peptidase complex > catalytic component SEC11 (3):
- LOC104436674 (signal peptidase complex catalytic subunit SEC11A)
- Eucgr.F02110
- LOC104449456 (signal peptidase complex catalytic subunit SEC11A)

Protein modification > targeting peptide maturation > endomembrane system > SPC endoplasmic signal peptidase complex > component SPCs1 (1):
- LOC104433663 (probable signal peptidase complex subunit 1)

Protein modification > targeting peptide maturation > endomembrane system > SPC endoplasmic signal peptidase complex > component SPCs2 (1):
- LOC104454372 (probable signal peptidase complex subunit 2)

Protein modification > targeting peptide maturation > endomembrane system > SPC endoplasmic signal peptidase complex > component SPCs3 (3):
Eucgr.B01125 LOC104415540 LOC104428635
